Glutathione metabolism in Sphingomonas pokkalii

Class: Sulfur metabolism. Proteins placed by automatic annotation (unreviewed entries).

Member: glutathione gamma-glutamate hydrolase (EC 3.4.19.13); gamma-glutamyltransferase (EC 2.3.2.2). Genes: ggt (DD559_04770, A0A2U0SJ37)
  an S-substituted glutathione + H2O = an S-substituted L-cysteinylglycine + L-glutamate [RHEA:59468]
  glutathione + H2O = L-cysteinylglycine + L-glutamate [RHEA:28807]
  an N-terminal (5-L-glutamyl)-[peptide] + an alpha-amino acid = 5-L-glutamyl amino acid + an N-terminal L-alpha-aminoacyl-[peptide] [RHEA:23904]
